# Virion - Rotavirus - Ahaetulla prasina (Asian vine snake)
KEGG pathway apri03271
Organism: Ahaetulla prasina (Asian vine snake) (Eukaryotes > Animals > Reptiles > Squamata)
Projected from a reference pathway through KEGG orthologs, so not all of it need apply to this organism.
Class: Genetic Information Processing > Information processing in viruses

## Genes
  ITGB1 (131196661): integrin beta-1 isoform X1 [K05719]
